ADP-L-glycero-beta-D-manno-heptose biosynthesis in Xenorhabdus eapokensis

Class: Nucleotide-sugar biosynthesis. Proteins placed by automatic annotation (unreviewed entries).

Sub-pathway: ADP-L-glycero-beta-D-manno-heptose from D-glycero-beta-D-manno-heptose 7-phosphate
Step 3 of 4: D-glycero-beta-D-manno-heptose 1-phosphate adenylyltransferase (EC 2.7.7.70); D-glycero-beta-D-manno-heptose-7-phosphate kinase (EC 2.7.1.167). Genes: hldE (Xedl_02907, A0A1Q5TMN9)
  D-glycero-beta-D-manno-heptose 1-phosphate + ATP + H(+) = ADP-D-glycero-beta-D-manno-heptose + diphosphate [RHEA:27465]
  D-glycero-beta-D-manno-heptose 7-phosphate + ATP = D-glycero-beta-D-manno-heptose 1,7-bisphosphate + ADP + H(+) [RHEA:27473]
Step 4 of 4: ADP-glyceromanno-heptose 6-epimerase (EC 5.1.3.20). Genes: hldD (Xedl_03108, A0A1Q5TKW6)
  ADP-D-glycero-beta-D-manno-heptose = ADP-L-glycero-beta-D-manno-heptose [RHEA:17577]
